# Mycolic acid biosynthesis - Candidatus Parvibacillus calidus
KEGG pathway pcau00074
Organism: Candidatus Parvibacillus calidus (Prokaryotes > Bacteria > Bacteroidota > Parvibacillus)
Derived from the reference map by orthology, which does not show that the pathway is active here.
Only part of this genome's gene assignments is listed here.
Class: Metabolism > Lipid metabolism

## Reactions
- Malonyl-CoA + Acyl-carrier protein => Malonyl-[acyl-carrier protein]. Malonyl-CoA + Acyl-carrier protein <=> CoA + Malonyl-[acyl-carrier protein] (R01626, EC 2.3.1.39). Catalysed by [acyl-carrier-protein] S-malonyltransferase: fabD (HWD63_08410).
